Pantothenate and CoA biosynthesis - Agarivorans sediminis
KEGG pathway agz00770
Organism: Agarivorans sediminis (Prokaryotes > Bacteria > other Gammaproteobacteria > Agarivorans)
Genes are placed on KEGG's reference pathway by orthology. The organism may not use every step.
Class: Metabolism > Metabolism of cofactors and vitamins

Pantothenate biosynthesis, valine/L-aspartate => pantothenate (module M00119, complete in this genome)
(1) L-Valine <=> 3-Methyl-2-oxobutanoic acid. L-Valine + 2-Oxoglutarate <=> 3-Methyl-2-oxobutanoic acid + L-Glutamate (R01214, EC 2.6.1.42). Catalysed by branched-chain amino acid aminotransferase: M0C34_14810.
(2) 3-Methyl-2-oxobutanoic acid => 2-Dehydropantoate. 5,10-Methylenetetrahydrofolate + 3-Methyl-2-oxobutanoic acid + H2O <=> Tetrahydrofolate + 2-Dehydropantoate (R01226, EC 2.1.2.11). Catalysed by 3-methyl-2-oxobutanoate hydroxymethyltransferase: panB (M0C34_02890).
(3) 2-Dehydropantoate <=> (R)-Pantoate. (R)-Pantoate + NADP+ <=> 2-Dehydropantoate + NADPH + H+ (R02472, EC 1.1.1.169). Catalysed by 2-dehydropantoate 2-reductase: M0C34_04935.
(4) New starting compound: L-Aspartate => beta-Alanine. L-Aspartate <=> beta-Alanine + CO2 (R00489, EC 4.1.1.11). Catalysed by aspartate 1-decarboxylase: panD (M0C34_02880).
(5) (R)-Pantoate + beta-Alanine => Pantothenate. ATP + (R)-Pantoate + beta-Alanine <=> AMP + Diphosphate + Pantothenate (R02473, EC 6.3.2.1). Catalysed by pantoate--beta-alanine ligase: panC (M0C34_02885).

Coenzyme A biosynthesis, pantothenate => CoA (module M00120, complete in this genome)
(1) Pantothenate => D-4'-Phosphopantothenate. ATP + Pantothenate <=> ADP + D-4'-Phosphopantothenate (R03018, EC 2.7.1.33). Catalysed by type I pantothenate kinase: coaA (M0C34_02270).
(2) D-4'-Phosphopantothenate => (R)-4'-Phosphopantothenoyl-L-cysteine. CTP + D-4'-Phosphopantothenate + L-Cysteine <=> CMP + Diphosphate + (R)-4'-Phosphopantothenoyl-L-cysteine (R04231, EC 6.3.2.5). Catalysed by phosphopantothenoylcysteine decarboxylase / phosphopantothenate---cysteine ligase: coaBC (M0C34_20505).
(3) (R)-4'-Phosphopantothenoyl-L-cysteine => Pantetheine 4'-phosphate. (R)-4'-Phosphopantothenoyl-L-cysteine <=> Pantetheine 4'-phosphate + CO2 (R03269, EC 4.1.1.36). Catalysed by phosphopantothenoylcysteine decarboxylase / phosphopantothenate---cysteine ligase: coaBC.
(4) Pantetheine 4'-phosphate <=> Dephospho-CoA. ATP + Pantetheine 4'-phosphate <=> Diphosphate + Dephospho-CoA (R03035, EC 2.7.7.3). Catalysed by pantetheine-phosphate adenylyltransferase: coaD (M0C34_20475).
(5) Dephospho-CoA => CoA. ATP + Dephospho-CoA <=> ADP + CoA (R00130, EC 2.7.1.24). Catalysed by dephospho-CoA kinase: coaE (M0C34_17085).

Pyrimidine degradation, uracil => beta-alanine, thymine => 3-aminoisobutanoate (module M00046, complete in this genome)
(1) Uracil <=> 5,6-Dihydrouracil. 5,6-Dihydrouracil + NAD+ <=> Uracil + NADH + H+ (R00977, EC 1.3.1.1). Catalysed by dihydropyrimidine dehydrogenase (NAD+) subunit PreT: M0C34_10490; dihydropyrimidine dehydrogenase (NAD+) subunit PreA: preA (M0C34_10485).
(2) 5,6-Dihydrouracil => 3-Ureidopropionate. 5,6-Dihydrouracil + H2O <=> 3-Ureidopropionate (R02269, EC 3.5.2.2). Catalysed by dihydropyrimidinase: hydA (M0C34_10505).
(3) 3-Ureidopropionate => beta-Alanine. 3-Ureidopropionate + H2O <=> beta-Alanine + CO2 + Ammonia (R00905, EC 3.5.1.6). Catalysed by beta-ureidopropionase / N-carbamoyl-L-amino-acid hydrolase: M0C34_10500.
(4) New starting compound: Thymine => (R)-5,6-Dihydrothymine. (R)-5,6-Dihydrothymine + NAD+ <=> Thymine + NADH + H+ (R11026, EC 1.3.1.1). Catalysed by dihydropyrimidine dehydrogenase (NAD+) subunit PreT: M0C34_10490; dihydropyrimidine dehydrogenase (NAD+) subunit PreA: preA.
(5) (R)-5,6-Dihydrothymine => (R)-3-Ureidoisobutyrate. (R)-5,6-Dihydrothymine + H2O <=> (R)-3-Ureidoisobutyrate (R03055, EC 3.5.2.2). Catalysed by dihydropyrimidinase: hydA.
(6) (R)-3-Ureidoisobutyrate => (R)-3-Amino-2-methylpropanoate. (R)-3-Ureidoisobutyrate + H2O <=> (R)-3-Amino-2-methylpropanoate + CO2 + Ammonia (R04666, EC 3.5.1.6). Catalysed by beta-ureidopropionase / N-carbamoyl-L-amino-acid hydrolase: M0C34_10500.

Further reactions
Pantetheine 4'-phosphate <=> Dephospho-CoA. Dephospho-CoA + H2O <=> Pantetheine 4'-phosphate + AMP (R03036, EC 3.6.1.9). Catalysed by nucleoside triphosphate diphosphatase: mazG (M0C34_14405).
CoA + Apo-[acyl-carrier protein] => Acyl-carrier protein + Adenosine 3',5'-bisphosphate. CoA + Apo-[acyl-carrier protein] <=> Adenosine 3',5'-bisphosphate + Acyl-carrier protein (R01625, EC 2.7.8.7). Catalysed by holo-[acyl-carrier protein] synthase: acpS (M0C34_14430).
Acyl-carrier protein => Pantetheine 4'-phosphate + Apo-[acyl-carrier protein]. Acyl-carrier protein + H2O <=> Pantetheine 4'-phosphate + Apo-[acyl-carrier protein] (R01623, EC 3.1.4.14). Catalysed by acyl carrier protein phosphodiesterase: M0C34_06920.
Pyruvate => (S)-2-Acetolactate. (S)-2-Acetolactate + CO2 <=> 2 Pyruvate (R00226, EC 2.2.1.6). Catalysed by acetolactate synthase I/II/III large subunit: ilvG (M0C34_01780), M0C34_17525; acetolactate synthase I/III small subunit: ilvN (M0C34_17520); acetolactate synthase II small subunit: ilvM (M0C34_01775).
(S)-2-Acetolactate => (R)-2,3-Dihydroxy-3-methylbutanoate. (R)-2,3-Dihydroxy-3-methylbutanoate + NADP+ <=> (S)-2-Acetolactate + NADPH + H+ (R04439, EC 1.1.1.86). Catalysed by ketol-acid reductoisomerase: ilvC (M0C34_19155).
(R)-2,3-Dihydroxy-3-methylbutanoate => 3-Methyl-2-oxobutanoic acid. (R)-2,3-Dihydroxy-3-methylbutanoate <=> 3-Methyl-2-oxobutanoic acid + H2O (R04441, EC 4.2.1.9). Catalysed by dihydroxy-acid dehydratase: ilvD (M0C34_01770).
Pantetheine => Pantetheine 4'-phosphate. ATP + Pantetheine <=> ADP + Pantetheine 4'-phosphate (R02971, EC 2.7.1.33). Catalysed by type I pantothenate kinase: coaA.
N-((R)-Pantothenoyl)-L-cysteine => (R)-4'-Phosphopantothenoyl-L-cysteine. ATP + N-((R)-Pantothenoyl)-L-cysteine <=> ADP + (R)-4'-Phosphopantothenoyl-L-cysteine (R04391, EC 2.7.1.33). Catalysed by type I pantothenate kinase: coaA.

Other genes on the map
M0C34_03405: 4'-phosphopantetheinyl transferase superfamily protein

Modules complete in this genome
Valine/isoleucine biosynthesis, pyruvate => valine / 2-oxobutanoate => isoleucine (M00019)
Pyrimidine degradation, uracil => beta-alanine, thymine => 3-aminoisobutanoate (M00046)
Pantothenate biosynthesis, valine/L-aspartate => pantothenate (M00119)
Coenzyme A biosynthesis, pantothenate => CoA (M00120)
